Aminopropylcadaverine Biosynthesis (SMP0471123, PW491566)

Organism: Parabacteroides sp. D13
Category: Metabolite Pathway / Metabolic
Propagated by homology from SMP0002053

Summary:
Aminopropylcadaverine, a polyamine, is the final product of aminopropylcadaverine biosynthesis pathway. Polyamines are involved in protein synthesis, DNA and RNA related processes, as well as the facilitation of cell stress resistance and membrane integrity; therefore polyamines are essential for cell growth. In this pathway, L-lysine is produced by lysine biosynthesis, then lysine decarboxylase will convert L-lysine into cadaverine. In the final step, spermidine synthase will catalyze cadaverine and decarboxy-SAM to aminopropylcadaverine as well as 5'-Methylthioadenosine.

Genes in the diagram:
HMPREF0619_00781

Compounds and other labels in the diagram:
5'-Methylthioadenosine; Aminopropylcadaverine; Cadaverine; Carbon dioxide; Decarboxy-SAM; Hydrogen Ion; L-Lysine; Protein